Gut microbiome atlas model msp_1229: Propanoate metabolism
Organism: Bacteroides ilei (metagenomic species pangenome msp_1229)
10 reactions.
The model file names no subsystems; reactions are grouped by the subsystem or pathway that their identifiers have in BiGG, VMH, KEGG or MetaCyc, so a group may be only a fragment of its pathway.

1. Propinol adenylate:CoA ligase (AMP-forming), EC 6.2.1.1, 6.2.1.17
   CoA + Propionyladenylate → AMP + Propionyl-CoA  (cytosol)

2. Propanoate:CoA ligase (ADP-forming), EC 6.2.1.13
   ATP + CoA + Propionate ⇌ ADP + Phosphate + Propionyl-CoA  (cytosol)

3. acetyl-CoA:phosphate acetyltransferase, EC 2.3.1.8
   Phosphate + H+ + Propionyl-CoA ⇌ CoA + Propionyl phosphate  (cytosol)

4. ATP:acetate phosphotransferase, EC 2.7.2.1, 2.7.2.15
   ADP + Propionyl phosphate → ATP + H+ + Propionate  (cytosol)

5. Propanoyl-CoA:(acceptor) 2,3-oxidoreductase, EC 1.3.99.3
   Propionyl-CoA + Electron-transferring flavoprotein ⇌ Acrylyl-CoA + Reduced electron-transferring flavoprotein  (cytosol)

6. Propanoate:CoA ligase (AMP-forming), EC 6.2.1.1, 6.2.1.17
   PPi + Propionyladenylate → ATP + H+ + Propionate  (cytosol)

7. Acetoacetyl-CoA:acetate CoA-transferase, EC 2.8.3.8
   Acetate + Acetoacetyl-CoA ⇌ Acetyl-CoA + Acetoacetate  (cytosol)

8. Propane-1,2-diol:NAD+ oxidoreductase, EC 1.1.1.77
   NADH + H+ + L-Lactaldehyde → NAD + 1,2-Propanediol  (cytosol)

9. aldose reductase (methylglyoxal), EC 1.1.1.-
   NADPH + H+ + 2-Oxopropanal → NADP + Acetol  (cytosol)

10. Acetyl-CoA:formate C-acetyltransferase, EC 2.3.1.54
   CoA + 2-Oxobutyrate → Formate + Propionyl-CoA  (cytosol)